UDP-N-acetyl-alpha-D-glucosamine biosynthesis in Natranaerovirga hydrolytica

Class: Nucleotide-sugar biosynthesis. Proteins placed by automatic annotation (unreviewed entries).

Sub-pathway: UDP-N-acetyl-alpha-D-glucosamine from N-acetyl-alpha-D-glucosamine 1-phosphate
Step 1 of 1: UDP-N-acetylglucosamine diphosphorylase (EC 2.7.7.23); glucosamine-1-phosphate N-acetyltransferase (EC 2.3.1.157). Genes: glmU (EDC19_2712, A0A4R1M929)
  N-acetyl-alpha-D-glucosamine 1-phosphate + UTP + H(+) = UDP-N-acetyl-alpha-D-glucosamine + diphosphate [RHEA:13509]
  alpha-D-glucosamine 1-phosphate + acetyl-CoA = N-acetyl-alpha-D-glucosamine 1-phosphate + CoA + H(+) [RHEA:13725]
